purine nucleotides degradation I (plants)

Organism: Camptotheca acuminata
Source: CacuminataCyc enzyme list, placed on PMN pathways by enzyme name (computationally predicted pathway/genome database)

Identifier: PWY-5044
Synonyms: purine nucleotide catabolism (aerobic)
Pathway class: Purine Nucleotide Degradation
Sub-pathways: superpathway of guanosine nucleotides degradation (plants); adenosine nucleotides degradation I
Linked pathways: urate -> urate conversion to allantoin I
Evidence in the reference record: curator inference

Summary (from the reference record of this pathway):
In most plants, purine nucleotides are completely degraded to CO2 and ammonia via the ureides (S)-(+)-allantoin and allantoate. This degradation proceeds via the intermediates xanthine and urate. The initial step of AMP degradation is the conversion of AMP to IMP, which is converted to xanthine in two alternative routes, via xanthosine or hypoxanthine. The initial step of GMP degradation is the conversion of GMP to guanosine, which is also degraded to xanthine in two ways, via guanine or xanthosine. Studies in tea leaves and cultured Catharanthus roseus cells showed that guanosine deaminase activity was much higher than that of guanine deaminase. It indicates the degradation pathway of GMP via xanthosine is likely to be the major route. Xanthine is then converted to urate by xanthine dehydrogenase [PMID 14726515]. The product of this pathway, urate, is converted to to (S)-(+)-allantoin as described in urate degradation to allantoin I. The plant pathway is very similar to that found in mammals. However, mammals do not have the enzyme guanosine deaminase (EC 3.5.4.15) [PMID 14725335] (see purine nucleotides degradation II (aerobic)).

Reaction steps:
[guanosine nucleotides degradation II]
1. GMP + H2O => guanosine + phosphate (EC 3.1.3.5; RXN-7609)
   no enzyme is linked to this step in the database
2. guanosine + H2O => D-ribofuranose + guanine (EC 3.2.2.1; RXN0-366)
   no enzyme is linked to this step in the database
3. H+ + H2O + guanine => xanthine + ammonium (EC 3.5.4.3; GUANINE-DEAMINASE-RXN)
   enzyme: guanine deaminase, encoded by CACGENE19413, CACGENE02595
4. xanthine + NAD+ + H2O <=> urate + NADH + H+ (EC 1.17.1.4; RXN0-901)
   enzyme: xanthine:NAD+ oxidoreductase, encoded by CACGENE10170
[guanosine nucleotides degradation I]
5. H+ + H2O + guanosine => ammonium + xanthosine (EC 3.5.4.15; GUANOSINE-DEAMINASE-RXN)
   no enzyme is linked to this step in the database
   follows step 1
6. xanthosine + H2O => D-ribofuranose + xanthine (EC 3.2.2.1; RXN0-363)
   no enzyme is linked to this step in the database
[adenosine nucleotides degradation I]
7. H+ + AMP + H2O => IMP + ammonium (EC 3.5.4.17, 3.5.4.6; AMP-DEAMINASE-RXN)
   enzyme: AMP deaminase, encoded by CACGENE26131, CACGENE18749, CACGENE20674, CACGENE05218
8. IMP + H2O + NAD+ <=> XMP + NADH + H+ (EC 1.1.1.205; IMP-DEHYDROG-RXN)
   enzyme: inosine 5'-monophosphate dehydrogenase, encoded by CACGENE09304
9. XMP + H2O => xanthosine + phosphate (EC 3.1.3.5; XMPXAN-RXN)
   no enzyme is linked to this step in the database
10. IMP + H2O => inosine + phosphate (EC 3.1.3.99, 3.1.3.5; RXN-7607)
   no enzyme is linked to this step in the database
   follows step 7
11. inosine + H2O => D-ribofuranose + hypoxanthine (EC 3.2.2.2; INOSINE-NUCLEOSIDASE-RXN)
   enzyme: inosine nucleosidase, encoded by CACGENE14449, CACGENE16883, CACGENE17246, CACGENE02637, CACGENE02796, CACGENE23287, CACGENE23291
12. hypoxanthine + NAD+ + H2O => xanthine + NADH + H+ (EC 1.17.1.4; RXN-7682)
   enzyme: hypoxanthine hydroxylase, encoded by CACGENE10170

Genes (15): CACGENE19413, CACGENE02595, CACGENE10170, CACGENE26131, CACGENE18749, CACGENE20674, CACGENE05218, CACGENE09304, CACGENE14449, CACGENE16883, CACGENE17246, CACGENE02637, CACGENE02796, CACGENE23287, CACGENE23291
